Cofactor and Prosthetic Group Biosynthesis in Geobacillus subterraneus
Subsystem of KBase model GCF_001618685.1, a genome-scale metabolic model of Geobacillus subterraneus. It holds 5 reactions and 9 genes.
The model file names no subsystems; reactions are grouped by the subsystem or pathway that their identifiers have in BiGG, VMH, KEGG or MetaCyc, so a group may be only a fragment of its pathway.

1. Biotin synthase, EC 2.8.1.6
   S-Adenosyl-L-methionine + S + Dethiobiotin → L-Methionine + H+ + BIOT + 5'-Deoxyadenosine  (cytosol)
   Genes: GS3922_RS08710

2. 2C-methyl-D-erythritol 2,4 cyclodiphosphate dehydratase
   NADH + H+ + 2-C-methyl-D-erythritol2-4-cyclodiphosphate → H2O + NAD + 1-Hydroxy-2-methyl-2-butenyl 4-diphosphate  (cytosol)
   Genes: GS3922_RS03820

3. thiazole phosphate synthesis
   ATP + L-Tyrosine + L-Cysteine + 1-deoxy-D-xylulose5-phosphate → H2O + CO2 + PPi + AMP + L-Alanine + 2 H+ + 4-Methyl-5--2-phosphoethyl-thiazole + 4-Hydroxy-benzylalcohol  (cytosol)
   Genes: GS3922_RS07830 and GS3922_RS12885 and GS3922_RS12875 and GS3922_RS03360 and GS3922_RS12880 and GS3922_RS03180

4. Cobalt-precorrin-2 C(20)-methyltransferase, EC 2.1.1.151
   S-Adenosyl-L-methionine + 2 H+ + Cobalt-precorrin 2 ⇌ S-Adenosyl-homocysteine + Cobalt-precorrin 3  (cytosol)
   Genes: GS3922_RS07520

5. S-adenosylmethione:2-demethylmenaquinone methyltransferase
   S-Adenosyl-L-methionine + 2-Demethylmenaquinone 8 → S-Adenosyl-homocysteine + H+ + Menaquinone 8  (cytosol)